Organism: Photorhabdus cinerea. Proteins placed by automatic annotation (unreviewed entries).

Other members. Genes: efp (C5469_11640, A0A7X5QEP5)

Pathway: polypeptide chain elongation (protein biosynthesis) in Photorhabdus cinerea.
